MapMan bin: RNA biosynthesis > RNA polymerase II-dependent transcription > transcription termination > R-loop removal > plastidial DNA:RNA hybrid helicase (RHON1)
Species: Erigeron canadensis
Database: MapMan bin assignment (PLAZA 5.0)
Identifier: 15.3.6.2.4
Parent bin: RNA biosynthesis > RNA polymerase II-dependent transcription > transcription termination > R-loop removal

Genes assigned to this bin (1):
- ECA236G0222
